Organism: Asparagus officinalis
Source: MapMan bin assignment (PLAZA 5.0)

Genes assigned to this bin (2):
- evm.TU.AsparagusV1_04.3339.V1.1
- evm.TU.AsparagusV1_04.2028.V1.1

MapMan bin: Cell cycle organisation > cell cycle control > cyclin-dependent regulation > cyclin-dependent protein kinase complex > scaffolding component CKS
Identifier: 13.1.1.2.8
Parent bin: Cell cycle organisation > cell cycle control > cyclin-dependent regulation > cyclin-dependent protein kinase complex
